Valine, leucine, and isoleucine metabolism in Haemophilus parahaemolyticus CCUG 3716 3716T
Subsystem of AGORA2 Haemophilus parahaemolyticus CCUG 3716 3716T, a genome-scale metabolic model of Haemophilus parahaemolyticus CCUG 3716 3716T, version 2.01. It holds 24 reactions and 14 genes.
Reactions are grouped by the subsystem they have in other AGORA2 strains.

- (R)-2,3-Dihydroxy-3-methylpentanoate + NADP+ <=> (R)-3-Hydroxy-3-methyl-2-oxopentanoate + H+ + NADPH in the cytoplasm. (R)-2,3-Dihydroxy-3-methylpentanoate:NADP+ oxidoreductase (EC 1.1.1.86), encoded by B0185_RS06740.
- (S)-2-Aceto-2-hydroxybutanoate <=> (R)-3-Hydroxy-3-methyl-2-oxopentanoate in the cytoplasm. (S)-2-Aceto-2-hydroxybutanoate isomerase (EC 1.1.1.86, 5.4.99.3), encoded by B0185_RS06740.
- 2 isobutyryl-CoA(4-) + O2 => 2 2-Methylprop-2-enoyl-CoA + 2 H2O in the cytoplasm. acyl-CoA dehydrogenase (Isobutiryl-CoA) (EC 1.3.8.1), encoded by B0185_RS02405.
- (R)-2,3-Dihydroxy-3-methylbutanoate => 3-methyl-2-oxobutanoate + H2O in the cytoplasm. dihydroxy-acid dehydratase (2,3-dihydroxy-3-methylbutanoate) (EC 4.2.1.9), encoded by B0185_RS04625.
- 3-Carboxy-3-hydroxy-4-methylpentanoate + CoA + H+ <=> 3-methyl-2-oxobutanoate + Acetyl-CoA + H2O in the cytoplasm. 3-methyl-2-oxobutanoate synthase (EC 2.3.3.13, 4.1.3.12), encoded by B0185_RS06400.
- 2-Oxoglutarate + L-valine <=> 3-methyl-2-oxobutanoate + L-glutamate in the cytoplasm. Valine Transaminase (EC 2.6.1.42, 2.6.1.6), encoded by B0185_RS09270.
- 2-Oxoglutarate + L-isoleucine <=> 3-methyl-2-oxopentanoate + L-glutamate in the cytoplasm. Isoleucine Transaminase (EC 2.6.1.42), encoded by B0185_RS09270.
- 3-methyl-2-oxopentanoate + CoA + NAD+ => 2-methylbutanoyl-CoA(4-) + CO2 + NADH in the cytoplasm. 2-oxoisovalerate dehydrogenase (acylating; 3-methyl-2-oxopentanoate) (EC 1.2.1.25), no gene assigned.
- 2 2-methylbutanoyl-CoA(4-) + O2 => 2 2-methylcrotonoyl-CoA(4-) + 2 H2O in the cytoplasm. (S)-2-methylbutanoyl-CoA:oxygen 2,3-oxidoreductase (EC 1.3.8.1), encoded by B0185_RS02405.
- 2-Oxoglutarate + L-leucine <=> 4-methyl-2-oxopentanoate + L-glutamate in the cytoplasm. Leucine Transaminase (EC 2.6.1.42, 2.6.1.6, 2.6.1.67), encoded by B0185_RS09270.
- 4-methyl-2-oxopentanoate + CoA + NAD+ <=> CO2 + Isovaleryl-CoA + NADH in the cytoplasm. 2-oxoisovalerate dehydrogenase (acylating; 4-methyl-2-oxopentaoate) (EC 1.2.1.25), no gene assigned.
- (R)-2,3-Dihydroxy-3-methylpentanoate => 3-methyl-2-oxopentanoate + H2O in the cytoplasm. Dihydroxy-acid dehydratase (2,3-dihydroxy-3-methylpentanoate) (EC 4.2.1.9), encoded by B0185_RS04625.
- 3-hydroxy-2-methylpropanoate + NAD+ => 2-methyl-3-oxopropanoate + H+ + NADH in the cytoplasm. 3 hydroxyisobutyrate dehydrogenase (EC 1.1.1.31), encoded by B0185_RS05095.
- 3-Carboxy-2-hydroxy-4-methylpentanoate + NAD+ <=> 3-Carboxy-4-methyl-2-oxopentanoate + H+ + NADH in the cytoplasm. 3-isopropylmalate dehydrogenase (EC 1.1.1.85), encoded by B0185_RS00505.
- 3-Carboxy-2-hydroxy-4-methylpentanoate <=> 2-Isopropylmaleate + H2O in the cytoplasm. 3-isopropylmalate dehydratase (EC 4.2.1.33), encoded by B0185_RS08620 or B0185_RS08625 or (B0185_RS08620 and B0185_RS08625).
- 2-Isopropylmaleate + H2O <=> 3-Carboxy-3-hydroxy-4-methylpentanoate in the cytoplasm. 2-isopropylmalate hydratase (EC 4.2.1.33), encoded by B0185_RS08620 or B0185_RS08625 or (B0185_RS08620 and B0185_RS08625).
- (R)-2,3-Dihydroxy-3-methylbutanoate + NADP+ <=> (S)-2-Acetolactate + H+ + NADPH in the cytoplasm. ketol-acid reductoisomerase (2,3-dihydroxy-3-methylbutanoate) (EC 1.1.1.86), encoded by B0185_RS06740.
- (S)-2-Acetolactate + Thiamine diphosphate <=> Hydroxy ethyl Thiamin diphosphate + Pyruvate in the cytoplasm. 2-Acetolactate pyruvate-lyase (carboxylating) (EC 2.2.1.6), encoded by B0185_RS03305 and (B0185_RS03300 or B0185_RS08635).
- 2-Oxobutanoate + Hydroxy ethyl Thiamin diphosphate <=> (S)-2-Aceto-2-hydroxybutanoate + Thiamine diphosphate in the cytoplasm. (S)-2-Aceto-2-hydroxybutanoate pyruvate-lyase (carboxylating) (EC 2.2.1.6), encoded by B0185_RS03305 and (B0185_RS03300 or B0185_RS08635).
- H+ + Pyruvate + Thiamine diphosphate => CO2 + Hydroxy ethyl Thiamin diphosphate in the cytoplasm. pyruvatethiamin diphosphate acetaldehydetransferase (EC 2.2.1.6), encoded by (B0185_RS03305 and (B0185_RS08635 or B0185_RS03300)) or B0185_RS03070.
- S-Acetyldihydrolipoamide + Thiamine diphosphate => Hydroxy ethyl Thiamin diphosphate + lipoamide in the cytoplasm. Lipoamide synthase (EC 1.2.4.1), encoded by B0185_RS03070.
- (S)-2-Acetolactate <=> 2-Oxo-3-hydroxyisovalerate in the cytoplasm. (S)-2-Acetolactate isomerase (EC 5.4.99.3, 1.1.1.86), encoded by B0185_RS06740.
- (R)-2,3-Dihydroxy-3-methylbutanoate + NADP+ <=> 2-Oxo-3-hydroxyisovalerate + H+ + NADPH in the cytoplasm. ketol-acid reductoisomerase (2,3-dihydroxy-3-methylbutanoate) (EC 1.1.1.86), encoded by B0185_RS06740.
- 2-methylacetoacetyl-CoA(4-) + CoA => Acetyl-CoA + Propanoyl-CoA in the cytoplasm. 2-Methylacetyl-CoA thiolase (EC 2.3.1.16), encoded by B0185_RS05090.

Genes: B0185_RS06740, B0185_RS06400, B0185_RS03305, B0185_RS03300, B0185_RS08635, B0185_RS03070, B0185_RS02405, B0185_RS04625, B0185_RS05095, B0185_RS09270, B0185_RS00505, B0185_RS08620, B0185_RS08625, B0185_RS05090